MapMan bin: Protein translocation > nucleus > nucleocytoplasmic transport > cargo receptor activities > transport karyopherin (TNPO3)
Species: Magnolia biondii
Database: MapMan bin assignment (PLAZA 5.0)
Identifier: 23.5.1.2.15
Parent bin: Protein translocation > nucleus > nucleocytoplasmic transport > cargo receptor activities

Genes assigned to this bin (2):
- MBI18_g11290_MAGBIO
- MBI07_g11062_MAGBIO
